One subsystem of AGORA2 Yokenella regensburgei ATCC 43003, a genome-scale metabolic model of Yokenella regensburgei ATCC 43003, version 2.01: 9 reactions and 14 genes.

- L-cysteinylglycine + H2O → L-cysteine + Glycine in the cytosol. Alanyl Aminopeptidase (Cys-Gly) (EC 3.4.11.1, 3.4.11.2, 3.4.11.23, 3.4.13.-, 3.4.13.18), encoded by g.23117.CDS.239 or (g.23117.CDS.4289 or g.23117.CDS.355) or g.23117.CDS.1989 or g.23117.CDS.2045 or g.23117.CDS.2312 or g.23117.CDS.4373 or g.23117.CDS.2312.
- ATP + L-cysteine + L-glutamate → ADP + gamma-L-Glutamyl-L-cysteine + H+ + phosphate in the cytosol. Gamma-Glutamylcysteine Synthetase (EC 6.3.2.2), encoded by g.23117.CDS.906.
- ATP + gamma-L-Glutamyl-L-cysteine + Glycine → ADP + Reduced glutathione + H+ + phosphate in the cytosol. Glutathione Synthetase (EC 6.3.2.3), encoded by g.23117.CDS.1267.
- 2 Reduced glutathione + Hydrogen peroxide → Oxidized glutathione + 2 H2O in the cytosol. Glutathione Peroxidase (EC 1.11.1.9), encoded by g.23117.CDS.3122 or g.23117.CDS.3122.
- 2 Reduced glutathione + NADP+ ⇌ Oxidized glutathione + H+ + NADPH in the cytosol. glutathione disulfide reductase (EC 1.8.1.7), encoded by g.23117.CDS.1636 or g.23117.CDS.821.
- 5-oxoprolinate + ATP + 2 H2O → ADP + L-glutamate + H+ + phosphate in the cytosol. 5-Oxoproline Amidohydrolase (ATP-Hydrolysing) (Ir) (EC 3.5.2.9), encoded by g.23117.CDS.1612.
- L-3-Cyanoalanine + L-glutamate + H+ ⇌ gamma-Glutamyl-beta-cyanoalanine + H2O in the cytosol. (5-Glutamyl)-peptide:amino-acid 5-glutamyltransferase (EC 2.3.2.2), encoded by g.23117.CDS.1039.
- L-3-Cyanoalanine + L-glutamate + 2 H+ → gamma-Glutamyl-3-aminopropiononitrile + CO2 + H2O in the cytosol. (5-Glutamyl)-peptide:amino-acid 5-glutamyltransferase (EC 2.3.2.2), encoded by g.23117.CDS.1039.
- L-cysteinylglycine + L-glutamate → Reduced glutathione + H2O in the cytosol. Gamma-glutamyltransferase (EC 2.3.2.2), encoded by g.23117.CDS.1039.

Subsystem: Glutathione metabolism